L-tryptophan biosynthesis in Pseudooceanicola lipolyticus

Class: Amino-acid biosynthesis. Proteins placed by automatic annotation (unreviewed entries).

Sub-pathway: L-tryptophan from chorismate
Step 1 of 5: anthranilate synthase (EC 4.1.3.27). Genes: CVM52_18100 (A0A2M8IXN8)
  chorismate + L-glutamine = anthranilate + pyruvate + L-glutamate + H(+) [RHEA:21732]
Step 2 of 5: anthranilate phosphoribosyltransferase (EC 2.4.2.18). Genes: trpD (CVM52_22925, A0A2M8IUV2)
  N-(5-phospho-beta-D-ribosyl)anthranilate + diphosphate = 5-phospho-alpha-D-ribose 1-diphosphate + anthranilate [RHEA:11768]
Step 3 of 5: phosphoribosylanthranilate isomerase (EC 5.3.1.24). Genes: trpF (CVM52_15910, A0A2M8IYP9)
  N-(5-phospho-beta-D-ribosyl)anthranilate = 1-(2-carboxyphenylamino)-1-deoxy-D-ribulose 5-phosphate [RHEA:21540]
Step 4 of 5: indole-3-glycerol-phosphate synthase (EC 4.1.1.48). Genes: trpC (CVM52_22915, A0A2M8IUY3)
  1-(2-carboxyphenylamino)-1-deoxy-D-ribulose 5-phosphate + H(+) = (1S,2R)-1-C-(indol-3-yl)glycerol 3-phosphate + CO2 + H2O [RHEA:23476]
Step 5 of 5: tryptophan synthase (EC 4.2.1.20). Genes: trpB (CVM52_15920, A0A2M8IYR7), trpA (CVM52_15960, A0A2M8IYR8)
  (1S,2R)-1-C-(indol-3-yl)glycerol 3-phosphate + L-serine = D-glyceraldehyde 3-phosphate + L-tryptophan + H2O [RHEA:10532]
